A KEGG organism pathway
Organism: Mus caroli (Ryukyu mouse) (Eukaryotes > Animals > Mammals > Rodents)
Derived from the reference map by orthology, which does not show that the pathway is active here.

Interactions and regulation (reference wiring, genes placed by orthology):
Key: -> activation, -| inhibition, => induced expression, =| repressed expression, --- binding, -+- dissociation, ..> indirect effect, -/- lost interaction, ... state change.
2-5A -> Oas3 group (Oas3, Oas2, 110293989 [OAS], 110293990 [OAS], 110293991 [OAS], 110293992 [OAS], 110293993 [OAS], 110293994 [OAS], 110294376 [OAS]); Rnasel
Rigi -> Mavs
Mavs -> Chuk/Ikbkb/Ikbkg (indirect effect)
Mavs --- Traf3
Traf3 -> the complex of Tbk1 + Ikbke (indirect effect)
the complex of Tbk1 + Ikbke -> Irf3/Irf7 (phosphorylation)
Irf3/Irf7 => Ifnb1 group (Ifnb1, 110288626 [IFNA], 110288627 [IFNA], 110288628 [IFNA], 110292605 [IFNA], 110292939 [IFNA], 110292945 [IFNA], 110292969 [IFNA], 110292975 [IFNA], 110292981 [IFNA], 110293011 [IFNA], 110293017 [IFNA], 110293025 [IFNA], 110293074 [IFNA]); Ifng; Tnf; Cxcl10
Chuk/Ikbkb/Ikbkg phosphorylates Nfkbia
Nfkb1/Rela -+- Nfkbia
Nfkb1/Rela => Tnf; Cxcl10
Eif2ak2 -> Eif2s1
Eif2ak2 -> Chuk/Ikbkb/Ikbkg (phosphorylation)
Tlr3 -> Ticam1
Ticam1 -> Traf3; the complex of Traf6 + Ripk1
Ifnb1 group -> the complex of Ifnar1 + Ifnar2
the complex of Ifnar1 + Ifnar2 --- Jak1/Tyk2
Jak1/Tyk2 -> Stat1/Stat2 (phosphorylation)
Stat1/Stat2 --- Irf9
Irf9 => Oas3 group; Eif2ak2; Irf7; 110311359 [MX]/110311566 [MX]; Rsad2
Socs3 -| Stat1/Stat2
Egf -> Egfr
Egfr --- Grb2
Grb2 --- Sos2/Sos1
Sos2/Sos1 -> Hras/Kras/Nras
Hras/Kras/Nras -> Braf/Raf1/Araf
Braf/Raf1/Araf -> Map2k1/Map2k2
Map2k1/Map2k2 -> Mapk3/Mapk1 (phosphorylation)
Pik3r3 group (Pik3r3, Pik3r2, Pik3r1, Pik3ca, Pik3cd, Pik3cb) -> Phosphatidylinositol-3,4,5-trisphosphate
Phosphatidylinositol-3,4,5-trisphosphate -> Akt3/Akt2/Akt1 (phosphorylation)
Akt3/Akt2/Akt1 -| Gsk3b; Bad; Cdkn1a (phosphorylation)
Gsk3b -| Ctnnb1
Ppp2r1b group (Ppp2r1b, Ppp2r1a, Ppp2r2b, Ppp2r2c, Ppp2r2d, Ppp2r2a, Ppp2cb, Ppp2ca) -| Stat1/Stat2 (indirect effect)
Pias1 -| Stat1/Stat2
Ywhaq group (Ywhaq, Ywhaz, Ywhab, Ywhae, Ywhah, Ywhag, 110288882 [YWHAG_H]) -| Braf/Raf1/Araf
Tnf -> Tnfrsf1a
Tnfrsf1a --- Tradd
Tradd -> Traf2; Fadd
Traf2 -> Chuk/Ikbkb/Ikbkg (indirect effect)
Chuk/Ikbkb/Ikbkg -> Nfkbia
Fadd -> Casp8
Casp8 -> Casp3
Tp53 => Cdkn1a
Cdkn1a -| Cdk2/Cdk4/Cdk6
Cdk2/Cdk4/Cdk6 -> Rb1
Rb1 -+- E2f1/E2f2/E2f3
Psme3 -> the complex of Rxra + Nr1h3
the complex of Rxra + Nr1h3 => Ccnd1; Cdk4; Myc
the complex of Rxra + Ppara => Ccnd1; Cdk4; Myc
Faslg -> Fas
Fas -> Fadd
Cflar -| Casp8
Bax -> Cycs/110303728 [CYC]/110309371 [CYC]
Cycs/110303728 [CYC]/110309371 [CYC] -> Casp9
Casp9 -> Casp3
Bak1 -> Cycs/110303728 [CYC]/110309371 [CYC]
Apaf1 --- Casp9

Genes:
Pik3ca (110290798): phosphatidylinositol 4,5-bisphosphate 3-kinase catalytic subunit alpha isoform [K00922; EC 2.7.1.153]
Pik3cd (110292183): phosphatidylinositol 4,5-bisphosphate 3-kinase catalytic subunit delta isoform isoform X1 [K00922; EC 2.7.1.153]
Pik3cb (110301355): phosphatidylinositol 4,5-bisphosphate 3-kinase catalytic subunit beta isoform [K00922; EC 2.7.1.153]
Rnasel (110299705): ribonuclease L [K01165]
Apaf1 (110302801): apoptotic protease-activating factor 1 isoform X1 [K02084]
Cdk4 (110303132): cyclin-dependent kinase 4 isoform X1 [K02089; EC 2.7.11.22]
Cdk6 (110294345): cyclin-dependent kinase 6 [K02091; EC 2.7.11.22]
Ctnnb1 (110301052): catenin beta-1 [K02105]
Bad (110285481): bcl2-associated agonist of cell death isoform X1 [K02158]
Bax (110297919): apoptosis regulator BAX isoform X1 [K02159]
Casp3 (110299851): caspase-3 [K02187; EC 3.4.22.56]
Cdk2 (110303221): cyclin-dependent kinase 2 isoform X1 [K02206; EC 2.7.11.22]
Fadd (110298222): FAS-associated death domain protein [K02373]
Nfkb1 (110291231): nuclear factor NF-kappa-B p105 subunit isoform X1 [K02580]
Pik3r3 (110292624): phosphatidylinositol 3-kinase regulatory subunit gamma [K02649]
Pik3r2 (110299855): phosphatidylinositol 3-kinase regulatory subunit beta isoform X1 [K02649]
Pik3r1 (110308009): phosphatidylinositol 3-kinase regulatory subunit alpha isoform X1 [K02649]
Hras (110297313): GTPase HRas isoform X2 [K02833]
Ripk1 (110307946): receptor-interacting serine/threonine-protein kinase 1 [K02861; EC 2.7.11.1]
Gsk3b (110311365): glycogen synthase kinase-3 beta isoform X2 [K03083; EC 2.7.11.26]
Sos2 (110306968): son of sevenless homolog 2 isoform X1 [K03099]
Sos1 (110312423): son of sevenless homolog 1 [K03099]
Tnf (110284110): tumor necrosis factor [K03156]
Tnfrsf1a (110296205): tumor necrosis factor receptor superfamily member 1A [K03158]
Tradd (110300541): tumor necrosis factor receptor type 1-associated DEATH domain protein [K03171]
Traf2 (110289986): TNF receptor-associated factor 2 isoform X1 [K03173; EC 2.3.2.27]
Traf3 (110306954): TNF receptor-associated factor 3 [K03174]
Traf6 (110290132): TNF receptor-associated factor 6 [K03175; EC 2.3.2.27]
Eif2s1 (110306909): translation initiation factor 2 subunit 1 [K03237]
Eif3e (110310211): eukaryotic translation initiation factor 3 subunit E [K03250]
Ppp2r1b (110302129): serine/threonine-protein phosphatase 2A 65 kDa regulatory subunit A beta isoform isoform X1 [K03456]
Ppp2r1a (110312643): serine/threonine-protein phosphatase 2A 65 kDa regulatory subunit A alpha isoform [K03456]
Ppp2r2b (110284493): serine/threonine-protein phosphatase 2A 55 kDa regulatory subunit B beta isoform isoform X2 [K04354]
Ppp2r2c (110294530): protein phosphatase 2, regulatory subunit B, gamma isoform X3 [K04354]
Ppp2r2d (110298725): serine/threonine-protein phosphatase 2A 55 kDa regulatory subunit B delta isoform isoform X1 [K04354]
Ppp2r2a (110309355): serine/threonine-protein phosphatase 2A 55 kDa regulatory subunit B alpha isoform isoform X1 [K04354]
Egf (110291005): pro-epidermal growth factor isoform X1 [K04357]
Egfr (110304228): epidermal growth factor receptor isoform X1 [K04361; EC 2.7.10.1]
Grb2 (110304772): growth factor receptor-bound protein 2 isoform X1 [K04364]
Braf (110295945): serine/threonine-protein kinase B-raf isoform X5 [K04365; EC 2.7.11.1]
Raf1 (110296919): RAF proto-oncogene serine/threonine-protein kinase isoform X1 [K04366; EC 2.7.11.1]
Map2k1 (110301502): dual specificity mitogen-activated protein kinase kinase 1 [K04368; EC 2.7.12.2]
Map2k2 (110303196): dual specificity mitogen-activated protein kinase kinase 2 isoform X1 [K04369; EC 2.7.12.2]
Mapk3 (110297836): mitogen-activated protein kinase 3 [K04371; EC 2.7.11.24]
Mapk1 (110311382): mitogen-activated protein kinase 1 [K04371; EC 2.7.11.24]
Myc (110310583): myc proto-oncogene protein [K04377]
Ppp2cb (110299736): serine/threonine-protein phosphatase 2A catalytic subunit beta isoform [K04382; EC 3.1.3.16]
Ppp2ca (110305092): serine/threonine-protein phosphatase 2A catalytic subunit alpha isoform [K04382; EC 3.1.3.16]
Faslg (110300709): tumor necrosis factor ligand superfamily member 6 isoform X1 [K04389]
Fas (110285655): tumor necrosis factor receptor superfamily member 6 isoform X1 [K04390]
Casp8 (110291975): caspase-8 [K04398; EC 3.4.22.61]
Casp9 (110293440): caspase-9 [K04399; EC 3.4.22.62]
Tp53 (110305297): cellular tumor antigen p53 isoform X1 [K04451]
Akt3 (110294471): RAC-gamma serine/threonine-protein kinase isoform X1 [K04456; EC 2.7.11.1]
Akt2 (110297609): RAC-beta serine/threonine-protein kinase [K04456; EC 2.7.11.1]
Akt1 (110307022): RAC-alpha serine/threonine-protein kinase isoform X1 [K04456; EC 2.7.11.1]
Chuk (110285285): inhibitor of nuclear factor kappa-B kinase subunit alpha isoform X1 [K04467; EC 2.7.11.10]
Ccnd1 (110298189): G1/S-specific cyclin-D1 isoform X1 [K04503]
Ifng (110303854): interferon gamma [K04687]
Stat3 (110306201): signal transducer and activator of transcription 3 isoform X1 [K04692]
Irf9 (110309049): LOW QUALITY PROTEIN: interferon regulatory factor 9 [K04693]
Socs3 (110304930): suppressor of cytokine signaling 3 [K04696]
Pias1 (110301158): E3 SUMO-protein ligase PIAS1 [K04706; EC 2.3.2.-]
Cflar (110293482): CASP8 and FADD-like apoptosis regulator isoform X2 [K04724]
Nfkbia (110306864): NF-kappa-B inhibitor alpha [K04734]
Rela (110285703): transcription factor p65 [K04735]
Ifnar1 (110311756): interferon alpha/beta receptor 1 [K05130]
Ifnar2 (110311924): interferon alpha/beta receptor 2 isoform X2 [K05131]
Tlr3 (110300361): toll-like receptor 3 [K05401]
Tbk1 (110303265): serine/threonine-protein kinase TBK1 [K05410; EC 2.7.11.10]
Irf3 (110298322): interferon regulatory factor 3 [K05411]
110288626: interferon alpha [K05414]
110288627: interferon alpha [K05414]
110288628: interferon alpha [K05414]
110292605: interferon alpha [K05414]
110292939: interferon alpha [K05414]
110292945: interferon alpha [K05414]
110292969: interferon alpha [K05414]
110292975: interferon alpha [K05414]
110292981: interferon alpha [K05414]
110293011: interferon alpha [K05414]
110293017: interferon alpha [K05414]
110293025: interferon alpha [K05414]
110293074: interferon alpha [K05414]
Ifnb1 (110293791): interferon beta [K05415]
Ticam1 (110283813): TIR domain-containing adapter molecule 1 [K05842]
Cldn6 (110284121): claudin-6 [K06087]
Cldn9 (110284203): claudin-9 [K06087]
Cldn2 (110286648): claudin-2 isoform X1 [K06087]
110287314: claudin-34-like [K06087]
110287318: claudin-34-like [K06087]
110287448: claudin-34-like [K06087]
Cldn11 (110291258): claudin-11 [K06087]
Cldn19 (110293468): claudin-19 [K06087]
110293857: claudin-13 [K06087]
Cldn3 (110294482): claudin-3 [K06087]
Cldn15 (110294968): claudin-15 [K06087]
Cldn12 (110295032): claudin-12 [K06087]
Cldn4 (110295257): claudin-4 [K06087]
Cldn23 (110300765): claudin-23 [K06087]
Cldn22 (110300932): claudin-22 [K06087]
Cldn25 (110300977): putative claudin-25 [K06087]
Cldn18 (110302086): claudin-18 isoform X1 [K06087]
Cldn7 (110304873): claudin-7 [K06087]
Cldn10 (110309436): claudin-10 isoform X1 [K06087]
Cldn1 (110311408): claudin-1 [K06087]
Cldn14 (110311494): claudin-14 [K06087]
Cldn5 (110311649): claudin-5 [K06087]
Cldn16 (110311875): claudin-16 [K06087]
Cldn8 (110312074): claudin-8 [K06087]
Cldn17 (110312097): claudin-17 [K06087]
Cldn20 (110312490): claudin-20 [K06087]
Ocln (110308396): occludin isoform X1 [K06088]
Cd81 (110297926): CD81 antigen [K06508]
Rb1 (110309179): retinoblastoma-associated protein [K06618]
E2f3 (110308034): transcription factor E2F3 isoform X1 [K06620]
Cdkn1a (110283679): cyclin-dependent kinase inhibitor 1 [K06625]
Ywhae (110305021): 14-3-3 protein epsilon [K06630]
Psme3 (110304999): proteasome activator complex subunit 3 isoform X1 [K06698]
Ikbkb (110300158): inhibitor of nuclear factor kappa-B kinase subunit beta [K07209; EC 2.7.11.10]
Ikbkg (110287188): NF-kappa-B essential modulator isoform X4 [K07210]
Ikbke (110301565): inhibitor of nuclear factor kappa-B kinase subunit epsilon isoform X1 [K07211; EC 2.7.11.10]
Ppara (110310427): peroxisome proliferator-activated receptor alpha [K07294]
Kras (110296194): GTPase KRas isoform X1 [K07827]
Nras (110290873): GTPase NRas [K07828]
Rxra (110308122): retinoic acid receptor RXR-alpha isoform X1 [K08524]
Nr1h3 (110290092): oxysterols receptor LXR-alpha isoform X1 [K08536]
Cycs (110296815): cytochrome c [K08738]
110303728: cytochrome c [K08738]
110309371: cytochrome c [K08738]
Araf (110287540): serine/threonine-protein kinase A-Raf isoform X1 [K08845; EC 2.7.11.1]
E2f2 (110293508): transcription factor E2F2 isoform X1 [K09389]
Irf7 (110297922): interferon regulatory factor 7 isoform X1 [K09447]
Jak1 (110292243): tyrosine-protein kinase JAK1 [K11217; EC 2.7.10.2]
Tyk2 (110302481): non-receptor tyrosine-protein kinase TYK2 [K11219; EC 2.7.10.2]
Stat1 (110304843): signal transducer and activator of transcription 1-alpha/beta isoform X1 [K11220]
Stat2 (110302854): signal transducer and activator of transcription 2 isoform X1 [K11221]
Ldlr (110301054): low-density lipoprotein receptor isoform X1 [K12473]
Rigi (110292323): probable ATP-dependent RNA helicase DDX58 [K12646; EC 5.6.2.6]
Mavs (110307081): mitochondrial antiviral-signaling protein [K12648]
Cxcl10 (110293896): C-X-C motif chemokine 10 [K12671]
Scarb1 (110294031): scavenger receptor class B member 1 isoform X1 [K13885]
Bak1 (110283660): bcl-2 homologous antagonist/killer [K14021]
110293989: inactive 2'-5' oligoadenylate synthetase 1C isoform X1 [K14216; EC 2.7.7.84]
110293990: inactive 2'-5'-oligoadenylate synthase 1D isoform X1 [K14216; EC 2.7.7.84]
110293991: inactive 2'-5'-oligoadenylate synthase 1B isoform X2 [K14216; EC 2.7.7.84]
110293992: inactive 2'-5' oligoadenylate synthetase 1C-like isoform X1 [K14216; EC 2.7.7.84]
110293993: inactive 2'-5' oligoadenylate synthetase 1C-like isoform X1 [K14216; EC 2.7.7.84]
110293994: 2'-5'-oligoadenylate synthase 1A-like [K14216; EC 2.7.7.84]
110294376: inactive 2'-5'-oligoadenylate synthase 1D-like isoform X1 [K14216; EC 2.7.7.84]
Oas3 (110294589): 2'-5'-oligoadenylate synthase 3 isoform X1 [K14216; EC 2.7.7.84]
Oas2 (110295017): 2'-5'-oligoadenylate synthase 2 [K14216; EC 2.7.7.84]
110311359: interferon-induced GTP-binding protein Mx2 [K14754]
110311566: interferon-induced GTP-binding protein Mx1 [K14754]
Rsad2 (110306654): radical S-adenosyl methionine domain-containing protein 2 [K15045]
Eif2ak2 (110312307): interferon-induced, double-stranded RNA-activated protein kinase [K16195; EC 2.7.11.1]
Ywhaq (110306902): 14-3-3 protein theta [K16197]
Ywhaz (110310210): 14-3-3 protein zeta/delta [K16197]
Ywhab (110312563): 14-3-3 protein beta/alpha [K16197]
110288882: 14-3-3 protein eta [K16198]
Ywhah (110294181): 14-3-3 protein eta [K16198]
Ywhag (110294960): 14-3-3 protein gamma [K16198]
E2f1 (110289983): transcription factor E2F1 [K17454]

Name of this pathway: Hepatitis C - Mus caroli (Ryukyu mouse)
KEGG pathway mcal05160
Class: Human Diseases > Infectious disease: viral
